Coenzyme metabolism > tetrapyrrol biosynthesis > 5-aminolevulinic acid formation > glutamyl-tRNA reductase regulation > regulatory factor (FLU)
Lupinus albus, MapMan bin assignment (PLAZA 5.0)

Identifier: 7.12.1.3.1
Parent bin: Coenzyme metabolism > tetrapyrrol biosynthesis > 5-aminolevulinic acid formation > glutamyl-tRNA reductase regulation

Genes assigned to this bin (2):
- Lalb_Chr17g0343461
- Lalb_Chr04g0253731
